Organism: Texcoconibacillus texcoconensis. Proteins placed by automatic annotation (unreviewed entries).

Sub-pathway: glutaryl-CoA from L-lysine
Step 6 of 6: dihydrolipoyllysine-residue succinyltransferase (EC 2.3.1.61). Genes: HNQ41_001856 (A0A840QQT9)
  N(6)-[(R)-dihydrolipoyl]-L-lysyl-[protein] + succinyl-CoA = N(6)-[(R)-S(8)-succinyldihydrolipoyl]-L-lysyl-[protein] + CoA [RHEA:15213]

Pathway: L-lysine degradation via saccharopine pathway (amino-acid degradation) in Texcoconibacillus texcoconensis.
